2-deoxy-D-ribose 1-phosphate degradation in Hymenobacter lutimineralis

Class: Carbohydrate degradation. Proteins placed by automatic annotation (unreviewed entries).

Sub-pathway: D-glyceraldehyde 3-phosphate and acetaldehyde from 2-deoxy-alpha-D-ribose 1-phosphate
Step 2 of 2: deoxyribose-phosphate aldolase (EC 4.1.2.4). Genes: deoC (FY528_02285, A0A5D6VBJ3)
  2-deoxy-D-ribose 5-phosphate = D-glyceraldehyde 3-phosphate + acetaldehyde [RHEA:12821]
